# Photosynthesis > photophosphorylation > linear electron flow > ferredoxin-NADP reductase (FNR) activity > ferredoxin-NADP oxidoreductase

Organism: Lupinus albus
Source: MapMan bin assignment (PLAZA 5.0)

Genes assigned to this bin (2):
- Lalb_Chr16g0377491
- Lalb_Chr05g0212361

Identifier: 1.1.5.2.1
Parent bin: Photosynthesis > photophosphorylation > linear electron flow > ferredoxin-NADP reductase (FNR) activity
